A KEGG organism pathway
Organism: Vagococcus xieshaowenii (Prokaryotes > Bacteria > Bacilli > Vagococcus)
Derived from the reference map by orthology, which does not show that the pathway is active here.
Only part of this genome's gene assignments is listed here.

Reactions:
* Malonyl-CoA + Acyl-carrier protein => Malonyl-[acyl-carrier protein]. Malonyl-CoA + Acyl-carrier protein <=> CoA + Malonyl-[acyl-carrier protein] (R01626, EC 2.3.1.39). Catalysed by [acyl-carrier-protein] S-malonyltransferase: fabD (E4Z98_03020).
* Apo-[acyl-carrier protein] => Acyl-carrier protein. CoA + Apo-[acyl-carrier protein] <=> Adenosine 3',5'-bisphosphate + Acyl-carrier protein (R01625, EC 2.7.8.7). Catalysed by holo-[acyl-carrier protein] synthase: E4Z98_06285.

The pathway described above: Mycolic acid biosynthesis - Vagococcus xieshaowenii
KEGG pathway vac00074
Class: Metabolism > Lipid metabolism
